N(7)-methylguanine-tRNA biosynthesis in Gossypium gossypioides

Class: tRNA modification. Proteins placed by automatic annotation (unreviewed entries).

Other members. Genes: Gogos_005662 (A0A7J9C3C3)
